# Ribosome - Pectinophora gossypiella (pink bollworm)
KEGG pathway pgw03010
Organism: Pectinophora gossypiella (pink bollworm) (Eukaryotes > Animals > Insects > Lepidoptera)
The steps and any description are KEGG's general ones. This genome's genes are matched to them by orthology.
Class: Genetic Information Processing > Translation

Genes:
  126370498: 5S ribosomal RNA [K01981]
  126371046: 5S ribosomal RNA [K01981]
  126371055: 5S ribosomal RNA [K01981]
  126371056: 5S ribosomal RNA [K01981]
  126371057: 5S ribosomal RNA [K01981]
  126371332: 5S ribosomal RNA [K01981]
  126371340: 5S ribosomal RNA [K01981]
  126371347: 5S ribosomal RNA [K01981]
  126371354: 5S ribosomal RNA [K01981]
  126371360: 5S ribosomal RNA [K01981]
  126371367: 5S ribosomal RNA [K01981]
  126371372: 5S ribosomal RNA [K01981]
  126371378: 5S ribosomal RNA [K01981]
  126371388: 5S ribosomal RNA [K01981]
  126371412: 5S ribosomal RNA [K01981]
  126371437: 5S ribosomal RNA [K01981]
  126371441: 5S ribosomal RNA [K01981]
  126371444: 5S ribosomal RNA [K01981]
  126371656: 5S ribosomal RNA [K01981]
  126371659: 5S ribosomal RNA [K01981]
  126371660: 5S ribosomal RNA [K01981]
  126371661: 5S ribosomal RNA [K01981]
  126373499: 5S ribosomal RNA [K01981]
  126373503: 5S ribosomal RNA [K01981]
  126373504: 5S ribosomal RNA [K01981]
  126373505: 5S ribosomal RNA [K01981]
  126374750: 5S ribosomal RNA [K01981]
  126374755: 5S ribosomal RNA [K01981]
  126374756: 5S ribosomal RNA [K01981]
  126374757: 5S ribosomal RNA [K01981]
  126374758: 5S ribosomal RNA [K01981]
  126375363: 5S ribosomal RNA [K01981]
  126375365: 5S ribosomal RNA [K01981]
  126375366: 5S ribosomal RNA [K01981]
  126375367: 5S ribosomal RNA [K01981]
  126375368: 5S ribosomal RNA [K01981]
  126375376: 5S ribosomal RNA [K01981]
  126375377: 5S ribosomal RNA [K01981]
  126375378: 5S ribosomal RNA [K01981]
  126375379: 5S ribosomal RNA [K01981]
  126377654: 5S ribosomal RNA [K01981]
  126377655: 5S ribosomal RNA [K01981]
  126377656: 5S ribosomal RNA [K01981]
  126377657: 5S ribosomal RNA [K01981]
  126377658: 5S ribosomal RNA [K01981]
  126377660: 5S ribosomal RNA [K01981]
  126377661: 5S ribosomal RNA [K01981]
  126377662: 5S ribosomal RNA [K01981]
  126377663: 5S ribosomal RNA [K01981]
  126377664: 5S ribosomal RNA [K01981]
  126377665: 5S ribosomal RNA [K01981]
  126377666: 5S ribosomal RNA [K01981]
  126377667: 5S ribosomal RNA [K01981]
  126377668: 5S ribosomal RNA [K01981]
  126377669: 5S ribosomal RNA [K01981]
  126377670: 5S ribosomal RNA [K01981]
  126377671: 5S ribosomal RNA [K01981]
  126377672: 5S ribosomal RNA [K01981]
  126377673: 5S ribosomal RNA [K01981]
  126379192: 5S ribosomal RNA [K01981]
  NRL04_mgr01 (73956695): 12S ribosomal RNA [K26191]
  NRL04_mgr02 (73956693): 16S ribosomal RNA [K26192]
  sta (126368965): 40S ribosomal protein SA [K02998]
  RpS2 (126366487): 40S ribosomal protein S2 [K02981]
  RpS3 (126375717): 40S ribosomal protein S3 [K02985]
  RpS3A (126379253): 40S ribosomal protein S3a [K02984]
  RpS4 (126366998): 40S ribosomal protein S4 [K02987]
  RpS5 (126381779): 40S ribosomal protein S5 [K02989]
  RpS6 (126370995): 40S ribosomal protein S6 [K02991]
  RpS7 (126376707): 40S ribosomal protein S7 [K02993]
  RpS8 (126382273): 40S ribosomal protein S8 [K02995]
  RpS9 (126374735): 40S ribosomal protein S9 [K02997]
  RpS10b (126366342): 40S ribosomal protein S10 [K02947]
  RpS11 (126377415): 40S ribosomal protein S11 isoform X1 [K02949]
  RpS12 (126376728): 40S ribosomal protein S12 [K02951]
  RpS13 (126371549): 40S ribosomal protein S13 [K02953]
  RpS14 (126369446): 40S ribosomal protein S14 [K02955]
  RpS15 (126371045): 40S ribosomal protein S15 [K02958]
  RpS15A (126367944): 40S ribosomal protein S15Aa [K02957]
  RpS16 (126375732): 40S ribosomal protein S16 [K02960]
  RpS17 (126370759): 40S ribosomal protein S17 [K02962]
  RpS18 (126369880): 40S ribosomal protein S18 [K02964]
  RpS20 (126376732): 40S ribosomal protein S20 [K02969]
  RpS21 (126378562): 40S ribosomal protein S21 [K02971]
  RpS23 (126381026): 40S ribosomal protein S23 [K02973]
  RpS24 (126369282): 40S ribosomal protein S24 [K02974]
  RpS25 (126375057): 40S ribosomal protein S25 [K02975]
  RpS26 (126373903): 40S ribosomal protein S26 [K02976]
  RpS27 (126380616): 40S ribosomal protein S27 [K02978]
  RpS27A (126371547): ubiquitin-40S ribosomal protein S27a [K02977]
  RpS28b (126372581): 40S ribosomal protein S28 [K02979]
  RpS29 (126375032): 40S ribosomal protein S29 [K02980]
  RpS30 (126371552): FAU ubiquitin-like and ribosomal protein S30 [K02983]
  Rack1 (126373859): guanine nucleotide-binding protein subunit beta-like protein [K14753]
  mRpS2 (126373196): 28S ribosomal protein S2, mitochondrial [K02967]
  mRpS5 (126375164): 28S ribosomal protein S5, mitochondrial [K02988]
  mRpS6 (126366388): probable 28S ribosomal protein S6, mitochondrial [K02990]
  mRpS7 (126369190): 28S ribosomal protein S7, mitochondrial [K02992]
  mRpS9 (126374383): 28S ribosomal protein S9, mitochondrial [K02996]
  mRpS10 (126377232): 28S ribosomal protein S10, mitochondrial [K02946]
  mRpS11 (126374022): 28S ribosomal protein S11, mitochondrial [K02948]
  mRpS12 (126373229): 40S ribosomal protein S12, mitochondrial [K02950]
  mRpS14 (126382167): 28S ribosomal protein S14, mitochondrial [K02954]
  bonsai (126376049): 28S ribosomal protein S15, mitochondrial [K02956]
  mRpS16 (126377619): probable 28S ribosomal protein S16, mitochondrial [K02959]
  mRpS17 (126374469): 28S ribosomal protein S17, mitochondrial [K02961]
  mRpS18A (126372191): 28S ribosomal protein S18a, mitochondrial [K02963]
  mRpS18C (126377243): 28S ribosomal protein S18c, mitochondrial [K02963]
  mRpS21 (126368235): 28S ribosomal protein S21, mitochondrial [K02970]
  mRpS18B (126366023): 28S ribosomal protein S18b, mitochondrial [K16174]
  mRpS22 (126367552): 28S ribosomal protein S22, mitochondrial [K17401]
  mRpS24 (126370314): 28S ribosomal protein S24, mitochondrial [K17403]
  mRpS25 (126377233): probable 28S ribosomal protein S25, mitochondrial [K17404]
  mRpS26 (126380385): probable 28S ribosomal protein S26, mitochondrial [K17405]
  126366117: 28S ribosomal protein S27, mitochondrial [K17406]
  mRpS28 (126376366): 28S ribosomal protein S28, mitochondrial [K17407]
  mRpS29 (126379176): 28S ribosomal protein S29, mitochondrial [K17408]
  mRpS30 (126370677): 39S ribosomal protein S30, mitochondrial [K17409]
  mRpS31 (126378647): 28S ribosomal protein S31, mitochondrial [K17410]
  mRpS33 (126369068): 28S ribosomal protein S33, mitochondrial [K17411]
  mRpS34 (126372349): uncharacterized protein LOC126372349 [K17412]
  mRpS35 (126379548): 28S ribosomal protein S35, mitochondrial [K17413]
  126371892: uncharacterized protein LOC126371892 [K17414]
  126374485: uncharacterized protein LOC126374485 [K27290]
  126366390: protein PTCD3 homolog, mitochondrial [K17659]
  RpL3 (126366174): 60S ribosomal protein L3 [K02925]
  RpL4 (126379515): 60S ribosomal protein L4 [K02930]
  RpL5 (126382201): 60S ribosomal protein L5 [K02932]
  RpL6 (126376298): 60S ribosomal protein L6 [K02934]
  RpL7 (126376684): 60S ribosomal protein L7 [K02937]
  RpL7A (126380847): 60S ribosomal protein L7a [K02936]
  RpL8 (126382044): 60S ribosomal protein L8 [K02938]
  RpL9 (126368094): 60S ribosomal protein L9 [K02940]
  RpL10 (126367382): 60S ribosomal protein L10 [K02866]
  RpL10Ab (126382157): 60S ribosomal protein L10a [K02865]
  126370885: 60S ribosomal protein L11 [K02868]
  126373591: 60S ribosomal protein L11 [K02868]
  RpL12 (126374467): 60S ribosomal protein L12 [K02870]
  RpL13 (126377859): 60S ribosomal protein L13 [K02873]
  RpL13A (126373637): 60S ribosomal protein L13a [K02872]
  RpL14 (126372418): 60S ribosomal protein L14 [K02875]
  RpL15 (126370133): 60S ribosomal protein L15 [K02877]
  RpL17 (126370750): 60S ribosomal protein L17 [K02880]
  RpL18 (126372565): 60S ribosomal protein L18 [K02883]
  RpL18A (126371116): 60S ribosomal protein L18a isoform X1 [K02882]
  RpL19 (126372543): 60S ribosomal protein L19 [K02885]
  RpL21 (126382416): 60S ribosomal protein L21 [K02889]
  RpL22 (126369277): 60S ribosomal protein L22-like [K02891]
  RpL23 (126378546): 60S ribosomal protein L23 [K02894]
  RpL23A (126367922): 60S ribosomal protein L23a [K02893]
  RpL24 (126369547): 60S ribosomal protein L24 [K02896]
  RpL24-like (126370744): probable ribosome biogenesis protein RLP24 [K02896]
  RpL26 (126371362): 60S ribosomal protein L26 [K02898]
  RpL27 (126372196): 60S ribosomal protein L27 [K02901]
  RpL27A (126382421): 60S ribosomal protein L27a [K02900]
  RpL28 (126375736): 60S ribosomal protein L28 [K02903]
  RpL29 (126369011): 60S ribosomal protein L29 [K02905]
  RpL30 (126382008): 60S ribosomal protein L30 [K02908]
  RpL31 (126366100): 60S ribosomal protein L31 [K02910]
  RpL32 (126379013): 60S ribosomal protein L32 [K02912]
  RpL34 (126373898): 60S ribosomal protein L34-like [K02915]
  RpL35 (126366820): 60S ribosomal protein L35-like [K02918]
  126369284: 60S ribosomal protein L35-like [K02918]
  RpL35A (126382165): 60S ribosomal protein L35a [K02917]
  RpL36 (126370629): 60S ribosomal protein L36 [K02920]
  RpL37-1 (126366899): 60S ribosomal protein L37 [K02922]
  RpL37A (126373600): 60S ribosomal protein L37a [K02921]
  RpL38 (126369033): 60S ribosomal protein L38 [K02923]
  RpL39 (126366356): 60S ribosomal protein L39 [K02924]
  RpL40 (126368599): ubiquitin-60S ribosomal protein L40 [K02927]
  RpL36A (126368517): 60S ribosomal protein L44 [K02929]
  RpLP0 (126382133): 60S acidic ribosomal protein P0 [K02941]
  RpLP1 (126382169): 60S acidic ribosomal protein P1 [K02942]
  RpLP2 (126375953): 60S acidic ribosomal protein P2-like [K02943]
  126381658: 60S acidic ribosomal protein P2-like [K02943]
  mRpL1 (126370263): 50S ribosomal protein L1 [K02863]
  mRpL2 (126370989): 39S ribosomal protein L2, mitochondrial [K02886]
  mRpL3 (126369200): 39S ribosomal protein L3, mitochondrial [K02906]
  mRpL4 (126368079): 39S ribosomal protein L4, mitochondrial [K02926]
  mRpL9 (126374929): 39S ribosomal protein L9, mitochondrial [K02939]
  mRpL10 (126369841): 39S ribosomal protein L10, mitochondrial [K02864]
  mRpL11 (126374812): 39S ribosomal protein L11, mitochondrial [K02867]
  mRpL12 (126369275): 39S ribosomal protein L12, mitochondrial [K02935]
  mRpL13 (126374464): 39S ribosomal protein L13, mitochondrial [K02871]
  mRpL14 (126373004): 39S ribosomal protein L14, mitochondrial [K02874]
  mRpL15 (126369744): 39S ribosomal protein L15, mitochondrial [K02876]
  mRpL16 (126367566): 39S ribosomal protein L16, mitochondrial [K02878]
  mRpL17 (126372975): 39S ribosomal protein L17, mitochondrial [K02879]
  mRpL18 (126376076): 39S ribosomal protein L18, mitochondrial [K02881]
  mRpL19 (126380575): 39S ribosomal protein L19, mitochondrial [K02884]
  mRpL20 (126367189): 39S ribosomal protein L20, mitochondrial [K02887]
  mRpL21 (126367395): 39S ribosomal protein L21, mitochondrial [K02888]
  mRpL22 (126366138): 39S ribosomal protein L22, mitochondrial [K02890]
  mRpL23 (126371029): probable 39S ribosomal protein L23, mitochondrial [K02892]
  mRpL24 (126377593): probable 39S ribosomal protein L24, mitochondrial [K02895]
  mRpL27 (126366348): 50S ribosomal protein L27 [K02899]
  mRpL28 (126366328): 39S ribosomal protein L28, mitochondrial [K02902]
  mRpL30 (126380966): 39S ribosomal protein L30, mitochondrial [K02907]
  mRpL32 (126369904): 39S ribosomal protein L32, mitochondrial [K02911]
  mRpL33 (126373243): 39S ribosomal protein L33, mitochondrial [K02913]
  mRpL34 (126371031): 39S ribosomal protein L34, mitochondrial [K02914]
  mRpL35 (126377229): 39S ribosomal protein L35, mitochondrial [K02916]
  mRpL36 (126372619): 39S ribosomal protein L36, mitochondrial [K02919]
  mRpL37 (126374925): 39S ribosomal protein L37, mitochondrial [K17418]
  mRpL38 (126368198): 39S ribosomal protein L38, mitochondrial [K17419]
  mRpL39 (126376651): 39S ribosomal protein L39, mitochondrial [K17420]
  mRpL40 (126375179): 39S ribosomal protein L40, mitochondrial [K17421]
  mRpL41 (126373890): 39S ribosomal protein L41, mitochondrial [K17422]
  mRpL42 (126373254): 39S ribosomal protein L42, mitochondrial [K17423]
  mRpL43 (126378990): 39S ribosomal protein L43, mitochondrial [K17424]
  mRpL44 (126376035): 39S ribosomal protein L44, mitochondrial [K17425; EC 3.1.26.-]
  mRpL45 (126380366): probable 39S ribosomal protein L45, mitochondrial [K17426]
  mRpL46 (126368084): 39S ribosomal protein L46, mitochondrial [K17427]
  mRpL47 (126367087): 39S ribosomal protein L47, mitochondrial [K17428]
  mRpL48 (126368146): uncharacterized protein LOC126368146 [K17429]
  mRpL49 (126373211): probable 39S ribosomal protein L49, mitochondrial [K17430]
  mRpL50 (126367859): 39S ribosomal protein L50, mitochondrial [K17431]
  mRpL51 (126381784): 39S ribosomal protein L51, mitochondrial [K17432]
  mRpL52 (126372578): 39S ribosomal protein L52, mitochondrial [K17433]
  mRpL53 (126371653): 39S ribosomal protein L53, mitochondrial [K17434]
  mRpL54 (126377420): 39S ribosomal protein L54, mitochondrial isoform X1 [K17435]
  mRpL55 (126366867): 39S ribosomal protein L55, mitochondrial [K17436]
  126376162: ribosomal protein 63, mitochondrial [K29076]
  126368639: peptidyl-tRNA hydrolase ICT1, mitochondrial [K15033; EC 3.1.1.29]
  CRIF (126366535): growth arrest and DNA damage-inducible proteins-interacting protein 1 [K29077]
